Organism: Cimex lectularius. Proteins placed by automatic annotation (unreviewed entries).

Member: 2-methoxy-6-polyprenyl-1,4-benzoquinol methylase (EC 2.1.1.201). Genes: 106673255 (A0A8I6SA69)
  a 2-methoxy-6-(all-trans-polyprenyl)benzene-1,4-diol + S-adenosyl-L-methionine = a 5-methoxy-2-methyl-3-(all-trans-polyprenyl)benzene-1,4-diol + S-adenosyl-L-homocysteine + H(+) [RHEA:28286]
Member: 3-demethylubiquinol 3-O-methyltransferase (EC 2.1.1.64); polyprenyldihydroxybenzoate methyltransferase (EC 2.1.1.114). Genes: coq3 (A0A8I6RC84)
  a 3-demethylubiquinol + S-adenosyl-L-methionine = a ubiquinol + S-adenosyl-L-homocysteine + H(+) [RHEA:44380]
  a 3-demethylubiquinone + S-adenosyl-L-methionine = a ubiquinone + S-adenosyl-L-homocysteine [RHEA:81215]
  a 3,4-dihydroxy-5-(all-trans-polyprenyl)benzoate + S-adenosyl-L-methionine = a 4-hydroxy-3-methoxy-5-(all-trans-polyprenyl)benzoate + S-adenosyl-L-homocysteine + H(+) [RHEA:44452]
Member: 4-hydroxybenzoate polyprenyltransferase (EC 2.5.1.39). Genes: coq2 (A0A8I6RYH8)
  an all-trans-polyprenyl diphosphate + 4-hydroxybenzoate = a 4-hydroxy-3-(all-trans-polyprenyl)benzoate + diphosphate [RHEA:44504]
  all-trans-decaprenyl diphosphate + 4-hydroxybenzoate = 4-hydroxy-3-(all-trans-decaprenyl)benzoate + diphosphate [RHEA:44564]
  all-trans-nonaprenyl diphosphate + 4-hydroxybenzoate = 4-hydroxy-3-(all-trans-nonaprenyl)benzoate + diphosphate [RHEA:17709]
Member: 3-demethoxyubiquinol 3-hydroxylase (EC 1.14.99.60). Genes: 106672432 (A0A8I6SA31)
  a 5-methoxy-2-methyl-3-(all-trans-polyprenyl)benzene-1,4-diol + AH2 + O2 = a 3-demethylubiquinol + A + H2O [RHEA:50908]
Member: 4-hydroxy-3-methoxy-5-polyprenylbenzoate decarboxylase (EC 4.1.1.130). Genes: 106665976 (A0A8I6RL78)
  a 4-hydroxy-3-methoxy-5-(all-trans-polyprenyl)benzoate + H(+) = a 2-methoxy-6-(all-trans-polyprenyl)phenol + CO2 [RHEA:81179]
Member: 2-methoxy-6-polyprenylphenol 4-hydroxylase (EC 1.14.15.46); 4-hydroxy-3-polyprenylbenzoate 5-hydroxylase (EC 1.14.15.45). Genes: coq6 (A0A8I6SQD2)
  a 2-methoxy-6-(all-trans-polyprenyl)phenol + 2 reduced [2Fe-2S]-[ferredoxin] + O2 + 2 H(+) = a 2-methoxy-6-(all-trans-polyprenyl)benzene-1,4-diol + 2 oxidized [2Fe-2S]-[ferredoxin] + H2O [RHEA:81183]
  a 4-hydroxy-3-(all-trans-polyprenyl)benzoate + 2 reduced [2Fe-2S]-[ferredoxin] + O2 + 2 H(+) = a 3,4-dihydroxy-5-(all-trans-polyprenyl)benzoate + 2 oxidized [2Fe-2S]-[ferredoxin] + H2O [RHEA:81195]
Other members. Genes: LOC106663059 (A0A8I6RJ42)

Pathway: ubiquinone biosynthesis (cofactor biosynthesis) in Cimex lectularius.
